DNA replication in Microbacterium azadirachtae

Class: Genetic information processing. Proteins placed by automatic annotation (unreviewed entries).

Member: ribonucleoside-diphosphate reductase (EC 1.17.4.1). Genes: nrdF2 (RL72_02599, A0A0F0KNB9), nrdE2 (RL72_02600, A0A0F0KQW1), nrdF2 (RS86_03580, A0A0F0LE12), nrdE2 (RS86_03579, A0A0F0LIU5)
  a 2'-deoxyribonucleoside 5'-diphosphate + [thioredoxin]-disulfide + H2O = a ribonucleoside 5'-diphosphate + [thioredoxin]-dithiol [RHEA:23252]
